Menaquinone biosynthesis in Faecalibacterium prausnitzii A2165

Genome GCF_002734145.1 (Clostridia); 3 of 12 orthologous groups present.

- MenH, 2-succinyl-6-hydroxy-2,4-cyclohexadiene-1-carboxylate synthase (COG0596; EC 4.2.99.20): CG447_RS02325 (WP_035394357.1, 251 aa), CG447_RS02870 (WP_005934007.1, 248 aa), CG447_RS02955 (WP_005934049.1, 208 aa), CG447_RS05570 (WP_005935787.1, 265 aa)
- MenE/FadK, O-succinylbenzoic acid-CoA ligase (COG0318; EC 6.2.1.26): CG447_RS11950 (WP_005934957.1, 502 aa), CG447_RS11955 (WP_005934956.1, 490 aa), CG447_RS12115 (WP_005931780.1, 577 aa)
- MtnN, Futalosine hydrolase (COG0775; EC 3.2.2.26): CG447_RS09810 (WP_005934705.1, 227 aa)
Not found in this genome: MenF (COG1169), MenD (COG1165), MenC (COG1441), MenB (COG0447), FadM (COG0824), MenA (COG1575), MqnA (COG1427), Add (COG1816), MqnD (COG2107)
